One subsystem of AGORA2 Salmonella bongori N268 08, a genome-scale metabolic model of Salmonella bongori N268 08, version 2.01: 5 reactions and 7 genes.

1. (S)-3-Hydroxybutanoyl-coa[c] 3-epimerase, EC 5.1.2.3
   (S)-3-hydroxybutanoyl-CoA(4-) <-> (R)-3-hydroxybutanoyl-CoA(4-)  (cytosol)
   Genes: A464_RS19465 or A464_RS12010

2. acyl-CoA dehydrogenase (butanoyl-CoA), EC 1.3.8.1
   crotonoyl-CoA(4-) + proton + Nicotinamide adenine dinucleotide - reduced <-> Butanoyl-CoA + Nicotinamide adenine dinucleotide  (cytosol)
   Genes: A464_RS01300

3. (R)-3-Hydroxybutanoate:NAD+ oxidoreductase, EC 1.1.1.30
   (R)-3-hydroxybutyrate + Nicotinamide adenine dinucleotide <-> Acetoacetate + proton + Nicotinamide adenine dinucleotide - reduced  (cytosol)
   Genes: A464_RS14160

4. succinate-semialdehyde dehydrogenase (NAD), reversible, EC 1.2.1.16, 1.2.1.24
   Water + Nicotinamide adenine dinucleotide + Succinic semialdehyde <-> 2 proton + Nicotinamide adenine dinucleotide - reduced + Succinate  (cytosol)
   Genes: A464_RS22140 or A464_RS07540

5. succinate-semialdehyde dehydrogenase (NADP), reversible, EC 1.2.1.16
   Water + Nicotinamide adenine dinucleotide phosphate + Succinic semialdehyde <-> 2 proton + Nicotinamide adenine dinucleotide phosphate - reduced + Succinate  (cytosol)
   Genes: A464_RS13555

Subsystem: Butanoate metabolism